Glyoxylate and dicarboxylate metabolism - Sphingomonas lacunae
KEGG pathway slan00630
Organism: Sphingomonas lacunae (Prokaryotes > Bacteria > Alphaproteobacteria > Sphingomonas)
Projected from a reference pathway through KEGG orthologs, so not all of it need apply to this organism.
Class: Metabolism > Carbohydrate metabolism

Glyoxylate cycle (module M00012, complete in this genome)
(1) Acetyl-CoA + Oxaloacetate <=> Citrate. Citrate + CoA <=> Acetyl-CoA + H2O + Oxaloacetate (R00351, EC 2.3.3.1). Catalysed by citrate synthase: GV829_10495.
(2) Citrate <=> cis-Aconitate. Citrate <=> cis-Aconitate + H2O (R01325, EC 4.2.1.3). Catalysed by aconitate hydratase: acnA (GV829_03725).
(3) cis-Aconitate <=> Isocitrate. Isocitrate <=> cis-Aconitate + H2O (R01900, EC 4.2.1.3). Catalysed by aconitate hydratase: acnA.
(4) Isocitrate => Glyoxylate. Isocitrate <=> Succinate + Glyoxylate (R00479, EC 4.1.3.1). Catalysed by isocitrate/methylisocitrate lyase: GV829_00390.
(5) Acetyl-CoA + Glyoxylate => (S)-Malate. (S)-Malate + CoA <=> Acetyl-CoA + H2O + Glyoxylate (R00472, EC 2.3.3.9). Catalysed by malate synthase: GV829_09750. Alternatively: L-Malyl-CoA <=> Acetyl-CoA + Glyoxylate (R00473). No gene is listed for this reaction. Then: L-Malyl-CoA + H2O <=> (S)-Malate + CoA (R10612, EC 3.1.2.30). Catalysed by (3S)-malyl-CoA thioesterase: GV829_09535.
(6) (S)-Malate <=> Oxaloacetate. (S)-Malate + NAD+ <=> Oxaloacetate + NADH + H+ (R00342, EC 1.1.1.37). Catalysed by malate dehydrogenase: mdh (GV829_01300).

Propanoyl-CoA metabolism, propanoyl-CoA => succinyl-CoA (module M00741, complete in this genome)
(1) Propanoyl-CoA => (S)-Methylmalonyl-CoA. ATP + Propanoyl-CoA + HCO3- <=> ADP + Orthophosphate + (S)-Methylmalonyl-CoA (R01859, EC 6.4.1.3). Catalysed by propionyl-CoA carboxylase alpha subunit: GV829_12145; propionyl-CoA carboxylase beta subunit: GV829_12110.
(2) (S)-Methylmalonyl-CoA => (R)-Methylmalonyl-CoA. (R)-Methylmalonyl-CoA <=> (S)-Methylmalonyl-CoA (R02765, EC 5.1.99.1). Catalysed by methylmalonyl-CoA/ethylmalonyl-CoA epimerase: mce (GV829_12120), GV829_01820.
(3) (R)-Methylmalonyl-CoA <=> Succinyl-CoA (R00833, EC 5.4.99.2). Catalysed by methylmalonyl-CoA mutase: scpA (GV829_12130).

Ethylmalonyl pathway (module M00373, partly present)
(1) Acetyl-CoA => Acetoacetyl-CoA. 2 Acetyl-CoA <=> CoA + Acetoacetyl-CoA (R00238, EC 2.3.1.9). Catalysed by acetyl-CoA C-acetyltransferase: GV829_07975, GV829_11770, GV829_01920, GV829_02825, GV829_03030, GV829_03055, GV829_03220, GV829_03900.
(2) Acetoacetyl-CoA => (R)-3-Hydroxybutanoyl-CoA. (R)-3-Hydroxybutanoyl-CoA + NADP+ <=> Acetoacetyl-CoA + NADPH + H+ (R01977, EC 1.1.1.36). Catalysed by acetoacetyl-CoA reductase: phbB (GV829_05870).
(3) (R)-3-Hydroxybutanoyl-CoA => Crotonoyl-CoA. Reaction R03027. No gene is listed for this step.
(4) Crotonoyl-CoA => (2S)-Ethylmalonyl-CoA. Reaction R09291. No gene is listed for this step.
(5) (2S)-Ethylmalonyl-CoA <=> (2R)-Ethylmalonyl-CoA (R09979, EC 5.1.99.1). Catalysed by methylmalonyl-CoA/ethylmalonyl-CoA epimerase: mce, GV829_01820.
(6) (2R)-Ethylmalonyl-CoA => (2S)-Methylsuccinyl-CoA. Reaction R09292. No gene is listed for this step.
(7) (2S)-Methylsuccinyl-CoA => 2-Methylfumaryl-CoA. (2S)-Methylsuccinyl-CoA + Electron-transferring flavoprotein <=> 2-Methylfumaryl-CoA + Reduced electron-transferring flavoprotein (R09293, EC 1.3.8.12). Catalysed by (2S)-methylsuccinyl-CoA dehydrogenase: GV829_02840.
(8) 2-Methylfumaryl-CoA => L-erythro-3-Methylmalyl-CoA. Reaction R05076. No gene is listed for this step.
(9) L-erythro-3-Methylmalyl-CoA => Propanoyl-CoA + Glyoxylate. Reaction R00934. No gene is listed for this step.
(10) Glyoxylate <=> L-Malyl-CoA. Reaction R00473. No gene is listed for this step.
(11) L-Malyl-CoA => (S)-Malate. Reaction R10612 (GV829_09535), as in step 5 of module M00012.
(12) From the product of step 9: Propanoyl-CoA => (S)-Methylmalonyl-CoA. Reaction R01859 (GV829_12145, GV829_12110), as in step 1 of module M00741.
(13) (S)-Methylmalonyl-CoA => (R)-Methylmalonyl-CoA. Reaction R02765 (mce, GV829_01820), as in step 2 of module M00741.
(14) (R)-Methylmalonyl-CoA => Succinyl-CoA. Reaction R00833 (scpA), as in step 3 of module M00741.

Further reactions
* 2-Phosphoglycolate => Glycolate. 2-Phosphoglycolate + H2O <=> Glycolate + Orthophosphate (R01334, EC 3.1.3.18). Catalysed by phosphoglycolate phosphatase: GV829_08600, GV829_13775.
* Glycolate + Oxygen <=> Glyoxylate + Hydrogen peroxide (R00475, EC 1.1.3.15). Catalysed by glycolate dehydrogenase FAD-linked subunit: GV829_05960.
* Glycine => L-Serine. 5,10-Methylenetetrahydrofolate + Glycine + H2O <=> Tetrahydrofolate + L-Serine (R00945, EC 2.1.2.1). Catalysed by glycine hydroxymethyltransferase: GV829_09820.
* Hydroxypyruvate => D-Glycerate. D-Glycerate + NAD+ <=> Hydroxypyruvate + NADH + H+ (R01388, EC 1.1.1.26). Catalysed by glyoxylate reductase: GV829_03235.
* Glycine => Ammonia. Glycine + Tetrahydrofolate + NAD+ <=> 5,10-Methylenetetrahydrofolate + Ammonia + CO2 + NADH + H+ (R01221, EC 1.4.1.27). Catalysed by glycine cleavage system P protein (glycine dehydrogenase) subunit 1: gcvPA (GV829_13305); glycine cleavage system P protein (glycine dehydrogenase) subunit 2: gcvPB (GV829_13300); dihydrolipoyl dehydrogenase: lpdA (GV829_12205), lpdA (GV829_01280); glycine cleavage system T protein (aminomethyltransferase): gcvT (GV829_13315); glycine cleavage system H protein: gcvH (GV829_13310).
* Glycolate => Glyoxylate. Glycolate + Acceptor <=> Glyoxylate + Reduced acceptor (R00476, EC 1.1.99.14). Catalysed by glycolate dehydrogenase FAD-linked subunit: GV829_05960.
* Glycolate <=> Glyoxylate. Glycolate + NAD+ <=> Glyoxylate + NADH + H+ (R00717, EC 1.1.1.26). Catalysed by glyoxylate reductase: GV829_03235.
* L-Glutamate => L-Glutamine. ATP + L-Glutamate + Ammonia <=> ADP + Orthophosphate + L-Glutamine (R00253, EC 6.3.1.2). Catalysed by glutamine synthetase: glnA (GV829_04730).
* Acetate => Acetyl-CoA. ATP + Acetate + CoA <=> AMP + Diphosphate + Acetyl-CoA (R00235, EC 6.2.1.1). Catalysed by acetyl-CoA synthetase: acs (GV829_08905).
* 4-Hydroxy-2-oxoglutarate <=> Pyruvate + Glyoxylate (R00470, EC 4.1.3.42). Catalysed by 2-dehydro-3-deoxyphosphogluconate aldolase / (4S)-4-hydroxy-2-oxoglutarate aldolase: eda (GV829_02770).
* N-Formylderivatives => Formate. 10-Formyltetrahydrofolate + H2O <=> Formate + Tetrahydrofolate (R00944, EC 3.5.1.10). Catalysed by formyltetrahydrofolate deformylase: purU (GV829_01405).
* N-Formylderivatives => Formate. L-Formylkynurenine + H2O <=> Formate + L-Kynurenine (R01959, EC 3.5.1.9). Catalysed by arylformamidase: GV829_06265.

Compounds on the reference map, across all species
Oxygen; CO2; Ammonia; Pyruvate; Acetyl-CoA; L-Glutamate; 2-Oxoglutarate; Hydrogen peroxide; Acetate; Oxaloacetate; Glycine; Succinate; Glyoxylate; Formate; L-Glutamine; L-Serine; Succinyl-CoA; Propanoyl-CoA; Glycerone phosphate; Butanoyl-CoA; (S)-Malate; Citrate; Glycolate; Hydroxypyruvate; 3-Phospho-D-glycerate; Oxalate; D-Glycerate; Glycolaldehyde; Isocitrate; Oxalyl-CoA; Acetoacetyl-CoA; cis-Aconitate; meso-Tartaric acid; 2-Phospho-D-glycerate; (S)-Methylmalonyl-CoA; Formyl-CoA; Crotonoyl-CoA; Pentanoyl-CoA; (R,R)-Tartaric acid; Dihydroxyfumarate; 2-Phosphoglycolate; 4-Hydroxy-2-oxoglutarate; 2-Hydroxy-3-oxopropanoate; D-Ribulose 1,5-bisphosphate; (R)-Methylmalonyl-CoA; Ethylene glycol; Mesaconate; 3-Ethylmalate; 3-Oxalomalate; 3-Propylmalate; Formyl phosphate; 2-Hydroxy-3-oxoadipate; 2-Hydroxy-3-oxosuccinate; trans-2,3-Epoxysuccinate; (R)-3-Hydroxybutanoyl-CoA; L-threo-3-Methylaspartate; L-Malyl-CoA; L-erythro-3-Methylmalyl-CoA; 2-Methylfumaryl-CoA; N-Formylderivatives; (2S)-Ethylmalonyl-CoA; (2S)-Methylsuccinyl-CoA; (2R)-Ethylmalonyl-CoA; D-Ribulose 1-phosphate

Modules complete in this genome
* Glyoxylate cycle (M00012)
* Propanoyl-CoA metabolism, propanoyl-CoA => succinyl-CoA (M00741)
* Glycine cleavage system (M00621)

Related pathways
* Glycolysis / Gluconeogenesis; Citrate cycle (TCA cycle); Pentose phosphate pathway; Ascorbate and aldarate metabolism; Fatty acid degradation; Purine metabolism; Alanine, aspartate and glutamate metabolism; Glycine, serine and threonine metabolism; Pyruvate metabolism; Carbon fixation by Calvin cycle; Vitamin B6 metabolism; Nitrogen metabolism
